MapMan bin: Phytohormone action > abscisic acid > perception and signalling > receptor activities
Species: Chara braunii
Database: MapMan bin assignment (PLAZA 5.0)
Identifier: 11.1.2.1
Parent bin: Phytohormone action > abscisic acid > perception and signalling
Child terms with annotated genes: Phytohormone action > abscisic acid > perception and signalling > receptor activities > plasma membrane-localized receptor (GTG) (1)

Phytohormone action > abscisic acid > perception and signalling > receptor activities > plasma membrane-localized receptor (GTG) (1):
CBR_g72647
